Predicted complex LACTB2-MPI-PIN1-SCRN1
Organism: Homo sapiens
Complex Portal accession: CPX-17257

Components:
- MPI (Mannose-6-phosphate isomerase, UniProt P34949)
- SCRN1 (Secernin-1, UniProt Q12765)
- PIN1 (Peptidyl-prolyl cis-trans isomerase NIMA-interacting 1, UniProt Q13526)
- LACTB2 (Endoribonuclease LACTB2, UniProt Q53H82)

hu.MAP: huMAP3_10290.1
Evidence: machine learning method evidence used in automatic assertion (ECO:0008004)